Organism: Trochodendron aralioides
Source: MapMan bin assignment (PLAZA 5.0)

Secondary modifications (2):
TAR622G1339, TAR374G0690

Methylthioalkylmalate isomerase heterodimer (3):
TAR362G0704 TAR629G1833 TAR633G1760

Methylthioalkylmalate dehydrogenase (3):
TAR625G0460, TAR636G1834, TAR636G1963

Benzenic and indolic core structure (4):
TAR369G0735, TAR369G0899, TAR626G0810, TAR626G0992

Gamma-glutamyl peptidase (6):
TAR383G0501 TAR628G0261 TAR383G0818 TAR381G0195 TAR625G0262 TAR383G0652

MapMan bin: Clade-specific metabolism > Brassicaceae > glucosinolate biosynthesis
Identifier: 30.1.1
Parent bin: Clade-specific metabolism > Brassicaceae
Child terms with annotated genes: Clade-specific metabolism > Brassicaceae > glucosinolate biosynthesis > secondary modifications (2); Clade-specific metabolism > Brassicaceae > glucosinolate biosynthesis > methylthioalkylmalate isomerase heterodimer (3); Clade-specific metabolism > Brassicaceae > glucosinolate biosynthesis > methylthioalkylmalate dehydrogenase (IPMDH) (3); Clade-specific metabolism > Brassicaceae > glucosinolate biosynthesis > benzenic and indolic core structure (4); Clade-specific metabolism > Brassicaceae > glucosinolate biosynthesis > gamma-glutamyl peptidase (6)
